MapMan bin: Protein homeostasis > ubiquitin-proteasome system > 26S proteasome > 19S regulatory particle > non-ATPase components > regulatory component RPN2
Species: Amborella trichopoda
Database: MapMan bin assignment (PLAZA 5.0)
Identifier: 19.2.5.2.2.2
Parent bin: Protein homeostasis > ubiquitin-proteasome system > 26S proteasome > 19S regulatory particle > non-ATPase components

Genes assigned to this bin (1):
- ATR1145G051
